1,4-dihydroxy-2-naphthoate biosynthesis in Halarchaeum nitratireducens

Class: Quinol/quinone metabolism. Proteins placed by automatic annotation (unreviewed entries).

Sub-pathway: 1,4-dihydroxy-2-naphthoate from chorismate
Step 2 of 7: 2-succinyl-5-enolpyruvyl-6-hydroxy-3-cyclohexene-1-carboxylic-acid synthase (EC 2.2.1.9). Genes: menD (GCM10009021_21250, A0A830GDY3)
  isochorismate + 2-oxoglutarate + H(+) = 5-enolpyruvoyl-6-hydroxy-2-succinyl-cyclohex-3-ene-1-carboxylate + CO2 [RHEA:25593]
Step 4 of 7: o-succinylbenzoate synthase (EC 4.2.1.113). Genes: menC (GCM10009021_17360, A0A830GAX5)
  (1R,6R)-6-hydroxy-2-succinyl-cyclohexa-2,4-diene-1-carboxylate = 2-succinylbenzoate + H2O [RHEA:10196]
Step 6 of 7: 1,4-dihydroxy-2-naphthoyl-CoA synthase (EC 4.1.3.36). Genes: menB (GCM10009021_26230, A0A830GEH5)
  2-succinylbenzoyl-CoA + H(+) = 1,4-dihydroxy-2-naphthoyl-CoA + H2O [RHEA:26562]
